Organism: Pectinatus frisingensis MB139, genome GCF_014076555.1 (Negativicutes); 4 of 11 orthologous groups of one pathway present.

- Gdh, Glucose 1-dehydrogenase (COG1063; EC 1.1.1.47): F8M42_RS00455 (WP_229711373.1, 345 aa), F8M42_RS00945 (WP_229711382.1, 345 aa), F8M42_RS01810 (WP_182187712.1, 340 aa), F8M42_RS07605 (WP_182185708.1, 422 aa), F8M42_RS09160 (WP_182186155.1, 344 aa), F8M42_RS12050 (WP_182186923.1, 369 aa)
  (1) D-glucose + NADP(+) = D-glucono-1,5-lactone + NADPH + H(+). (2) D-glucose + NAD(+) = D-glucono-1,5-lactone + NADH + H(+)
- GntF, Gluconate kinase (COG1070; EC 2.7.1.12): F8M42_RS00095 (WP_182187417.1, 474 aa), F8M42_RS03620 (WP_182188621.1, 534 aa), F8M42_RS09215 (WP_182186172.1, 525 aa), F8M42_RS10450 (WP_182186537.1, 490 aa)
  D-gluconate + ATP = 6-phospho-D-gluconate + ADP + H(+)
- Gad, Gluconate dehydratase (COG4948; EC 4.2.1.39): F8M42_RS04055 (WP_182188078.1, 371 aa)
  D-gluconate = 2-dehydro-3-deoxy-D-gluconate + H2O
- GarK, Glycerate 2-kinase (COG1929; EC 2.7.1.165): F8M42_RS12975 (WP_182187202.1, 383 aa)
  (R)-glycerate + ATP = (2R)-2-phosphoglycerate + ADP + H(+)
Not found in this genome: Gld (COG2303), Gnl (COG3386), GntK (COG3265), CutA (COG1529), CutB (COG1319), CutC (COG2080), GckA (COG2379)

Pathway or system: Non-phosphorylated Entner-Doudoroff pathway.
